(R)-mevalonate degradation in Loigolactobacillus backii

Class: Metabolic intermediate metabolism. Proteins placed by automatic annotation (unreviewed entries).

Sub-pathway: (S)-3-hydroxy-3-methylglutaryl-CoA from (R)-mevalonate
Step 1 of 1: hydroxymethylglutaryl-CoA reductase (EC 1.1.1.88). Genes: AYR53_01460 (A0A192GZX5)
  (R)-mevalonate + 2 NAD(+) + CoA = (3S)-3-hydroxy-3-methylglutaryl-CoA + 2 NADH + 2 H(+) [RHEA:14833]
